Streptococcus suis S735
=======================

Carbohydrate-active enzymes of this genome, by CAZy family (locus or protein name [GenBank protein]).
Taxonomy ID: 1184252
Lineage: cellular organisms; Bacteria; Bacillati; Bacillota; Bacilli; Lactobacillales; Streptococcaceae; Streptococcus; Streptococcus suis
Glycoside Hydrolases (GH) in 38 proteins; GlycosylTransferases (GT) in 27 proteins; Polysaccharide Lyases (PL) in 2 proteins; Carbohydrate Esterases (CE) in 2 proteins; Carbohydrate-Binding Modules (CBM) in 9 proteins

GH1 (4): YYK_04220 [AFR00363.1]; YYK_06290 [AFR00771.1]; YYK_08980 [AFR01303.1]; YYK_00795 [AFQ99679.1]
GH2 (1): YYK_04780 [AFR00475.1]
GH3 (4): YYK_09300 [AFR01365.1]; YYK_04740 [AFR00467.1]; YYK_04745 [AFR00468.1]; YYK_09290 [AFR01363.1]
GH4 (1): YYK_08985 [AFR01304.1]
GH13 (3): YYK_06505 [AFR00814.1]; YYK_00985 [AFQ99717.1]; YYK_06510 [AFR00815.1]
GH16+GH20 (1): YYK_02770 [AFR00073.1]
GH20 (1): YYK_08215 [AFR01152.1]
GH23 (1): YYK_03810 [AFR00281.1]
GH25 (1): YYK_02260 [AFQ99970.1]
GH32 (2): YYK_05575 [AFR00632.1]; YYK_07765 [AFR01064.1]
GH35 (1): YYK_01930 [AFQ99904.1]
GH36 (2): YYK_00750 [AFQ99670.1]; YYK_06530 [AFR00819.1]
GH38 (1): YYK_08225 [AFR01154.1]
GH73 (1): YYK_05365 (fragment) [AFR00590.1]
GH77 (2): YYK_01675 [AFQ99853.1]; YYK_09225 [AFR01350.1]
GH85+CBM32 (1): YYK_08240 [AFR01157.1]
GH88 (1): YYK_05030 [AFR00525.1]
GH92 (1): YYK_08235 [AFR01156.1]
GH125 (1): YYK_08230 [AFR01155.1]
GH136 (1): YYK_00910 [AFQ99702.1]
GH170 (2): YYK_08975 [AFR01302.1]; YYK_08290 [AFR01167.1]
GH185 (1): YYK_00905 [AFQ99701.1]
GT2 (9): YYK_08085 [AFR01128.1]; YYK_02500 [AFR00019.1]; YYK_04085 [AFR00336.1]; YYK_05315 [AFR00580.1]; YYK_02495 [AFR00018.1]; YYK_05295 [AFR00578.1]; YYK_05350 [AFR00587.1]; YYK_01445 (fragment) [AFQ99807.1]; YYK_09285 (fragment) [AFR01362.1]
GT4 (6): YYK_05310 [AFR00579.1]; YYK_02475 [AFR00014.1]; YYK_05355 [AFR00588.1]; YYK_05725 [AFR00662.1]; YYK_05730 [AFR00663.1]; YYK_02480 [AFR00015.1]
GT5 (1): YYK_04130 [AFR00345.1]
GT8 (1): YYK_05320 [AFR00581.1]
GT28 (1): YYK_02065 (MurG) [AFQ99931.1]
GT35 (2): YYK_06070 [AFR00727.1]; YYK_01680 [AFQ99854.1]
GT51 (3): YYK_08555 [AFR01220.1]; YYK_00520 [AFQ99624.1]; YYK_01765 [AFQ99871.1]
GT119 (2): YYK_02275 [AFQ99973.1]; YYK_06400 [AFR00793.1]
GTnc (2): YYK_02485 [AFR00016.1]; YYK_05285 [AFR00576.1]
PL12 (1): YYK_04995 [AFR00518.1]
CE4 (1): YYK_06910 [AFR00895.1]
CE9 (1): YYK_05210 [AFR00561.1]
CBM41+CBM41+GH13+CBM41+CBM41+CBM48+GH13 (1): YYK_08920 [AFR01291.1]
CBM48+GH13 (1): YYK_04135 [AFR00346.1]
CBM50 (2): YYK_09400 [AFR01385.1]; YYK_00980 [AFQ99716.1]
CBM68+CBM48+GH13 (1): YYK_09255 [AFR01356.1]
CBM70+PL8 (1): YYK_05005 (HylA) (fragment) [AFR00520.1]